Organism: Oryza brachyantha
Source: MapMan bin assignment (PLAZA 5.0)

Small GTPase (3):
- LOC102706177 (ras-related protein Rab5A-like)
- LOC102708037 (ras-related protein RABF1)
- LOC102709418 (ras-related protein Rab5A)

Nucleotide exchange factor (2):
LOC102704138, LOC102721345

Canonical effector (1):
- LOC102712093 (PX domain-containing protein EREL2)

Plant-specific effector (1):
LOC102705280

MON1-CCZ1 nucleotide exchange factor complex (2):
LOC102700824 OB01G54960

MapMan bin: Vesicle trafficking > post-Golgi trafficking > vesicle tethering > RAB5-RAB7-dependent pathway
Identifier: 22.3.4.5
Parent bin: Vesicle trafficking > post-Golgi trafficking > vesicle tethering
Child terms with annotated genes: Vesicle trafficking > post-Golgi trafficking > vesicle tethering > RAB5-RAB7-dependent pathway > small GTPase (RAB5) (3); Vesicle trafficking > post-Golgi trafficking > vesicle tethering > RAB5-RAB7-dependent pathway > RAB5 nucleotide exchange factor (VPS9) (2); Vesicle trafficking > post-Golgi trafficking > vesicle tethering > RAB5-RAB7-dependent pathway > RAB5 canonical effector (EREX) (1); Vesicle trafficking > post-Golgi trafficking > vesicle tethering > RAB5-RAB7-dependent pathway > RAB5 plant-specific effector (PUF2) (1); Vesicle trafficking > post-Golgi trafficking > vesicle tethering > RAB5-RAB7-dependent pathway > MON1-CCZ1 RAB7 nucleotide exchange factor complex (2)
